NAD(+) biosynthesis in Gluconacetobacter asukensis

Class: Cofactor biosynthesis. Proteins placed by automatic annotation (unreviewed entries).

Sub-pathway: NAD(+) from deamido-NAD(+) (L-Gln route)
Step 1 of 1: NAD(+) synthase (glutamine-hydrolyzing) (EC 6.3.5.1). Genes: nadE (HLH35_12670, A0A7W4P0C3)
  deamido-NAD(+) + L-glutamine + ATP + H2O = L-glutamate + AMP + diphosphate + NAD(+) + H(+) [RHEA:24384]

Sub-pathway: iminoaspartate from L-aspartate (dehydrogenase route)
Step 1 of 1: aspartate dehydrogenase (EC 1.4.1.21). Genes: nadX (HLH35_04810, A0A7W4P162)
  L-aspartate + NADP(+) + H2O = oxaloacetate + NH4(+) + NADPH + H(+) [RHEA:11784]
  L-aspartate + NAD(+) + H2O = oxaloacetate + NH4(+) + NADH + H(+) [RHEA:11788]

Sub-pathway: iminoaspartate from L-aspartate (oxidase route)
Step 1 of 1: L-aspartate oxidase (EC 1.4.3.16). Genes: HLH35_14425 (A0A7W4J253)
  L-aspartate + O2 = iminosuccinate + H2O2 [RHEA:25876]

Sub-pathway: quinolinate from iminoaspartate
Step 1 of 1: quinolinate synthase (EC 2.5.1.72). Genes: nadA (HLH35_14420, A0A7W4J2J2)
  iminosuccinate + dihydroxyacetone phosphate = quinolinate + phosphate + 2 H2O + H(+) [RHEA:25888]

Sub-pathway: nicotinate D-ribonucleotide from quinolinate
Step 1 of 1: nicotinate-nucleotide diphosphorylase (carboxylating) (EC 2.4.2.19). Genes: HLH35_14430 (A0A7W4J2D2)
  nicotinate beta-D-ribonucleotide + CO2 + diphosphate = quinolinate + 5-phospho-alpha-D-ribose 1-diphosphate + 2 H(+) [RHEA:12733]
